Methylamine degradation in Qipengyuania algicida

Class: One-carbon metabolism. Proteins placed by automatic annotation (unreviewed entries).

Other members. Genes: GRI58_12630 (A0A845AHD6)
